One subsystem of EMBL GEMs Thiomonas intermedia ATCC 15466, a genome-scale metabolic model of Thiomonas intermedia ATCC 15466: 3 reactions and 1 gene.
The model file names no subsystems; reactions are grouped by the subsystem or pathway that their identifiers have in BiGG, VMH, KEGG or MetaCyc, so a group may be only a fragment of its pathway.

- ATP + Deoxycytidine → ADP + DCMP + H+ in the cytosol. Deoxycytidine kinase (EC 2.7.1.145, 2.7.1.213, 2.7.1.74), no gene assigned.
- ATP + Deoxyinosine → ADP + DIMP in the cytosol. Deoxyinosine kinase, no gene assigned.
- 2 H2O + O2 + Urate → Allantoin + CO2 + Hydrogen peroxide in the cytosol. Uricase (EC 1.7.3.3), encoded by WP_079419041.1.

Subsystem: Nucleotides and nucleic acids